A KEGG organism pathway
Organism: Helicobacter cholecystus (Prokaryotes > Bacteria > Campylobacterota > Helicobacter)
Genes are placed on KEGG's reference pathway by orthology. The organism may not use every step.

## Genes
  rpoB (NCTC13205_00742): DNA-directed RNA polymerase subunit beta/beta' [K13797; EC 2.7.7.6]
  rpoA (NCTC13205_01236): DNA-directed RNA polymerase subunit alpha [K03040; EC 2.7.7.6]
  rpoZ (NCTC13205_00846): DNA-directed RNA polymerase subunit omega [K03060; EC 2.7.7.6]

This pathway is RNA polymerase - Helicobacter cholecystus.
KEGG pathway hcl03020
Class: Genetic Information Processing > Transcription
